Leuconostoc mesenteroides F17

Carbohydrate-active enzymes of this genome, by CAZy family (locus or protein name [GenBank protein]).
Taxonomy ID: 1245
Lineage: cellular organisms; Bacteria; Bacillati; Bacillota; Bacilli; Lactobacillales; Lactobacillaceae; Leuconostoc
Glycoside Hydrolases (GH) in 34 proteins; GlycosylTransferases (GT) in 21 proteins; Carbohydrate Esterases (CE) in 1 proteins; Carbohydrate-Binding Modules (CBM) in 5 proteins

GH1
  ACMDB6_04650 [XNX69125.1]
  ACMDB6_04570 [XNX69111.1]
  ACMDB6_04440 [XNX69087.1]
GH2
  ACMDB6_06555 [XNX67580.1]
GH3
  ACMDB6_04275 [XNX69054.1]
GH5
  ACMDB6_04140 [XNX69028.1]
GH13
  ACMDB6_04415 [XNX69082.1]
  ACMDB6_04070 [XNX69014.1]
  ACMDB6_01880 (GtfA) [XNX68597.1]
  ACMDB6_04425 [XNX69084.1]
  ACMDB6_02495 [XNX68711.1]
GH25
  ACMDB6_02570 [XNX68725.1]
  ACMDB6_07015 [XNX67668.1]
GH32
  ACMDB6_04290 (fragment) [XNX69057.1]
  ACMDB6_01400 [XNX68505.1]
  ACMDB6_04285 (fragment) [XNX69056.1]
  ACMDB6_06995 [XNX67664.1]
  ACMDB6_04300 [XNX69059.1]
  ACMDB6_03495 [XNX68903.1]
GH36
  ACMDB6_04335 [XNX69066.1]
GH42
  ACMDB6_05450 [XNX69223.1]
  ACMDB6_04130 [XNX69026.1]
GH43+CBM91
  ACMDB6_04145 [XNX69029.1]
GH51
  ACMDB6_04380 (fragment) [XNX69075.1]
  ACMDB6_04375 (fragment) [XNX69074.1]
GH53
  ACMDB6_05460 [XNX67370.1]
GH65
  ACMDB6_04400 [XNX69079.1]
  ACMDB6_04955 [XNX69180.1]
GH68
  ACMDB6_07005 [XNX67666.1]
  ACMDB6_07000 [XNX67665.1]
GH70
  ACMDB6_08675 [XNX67988.1]
GH73
  ACMDB6_02305 [XNX68673.1]
  ACMDB6_02770 [XNX68761.1]
GHnc
  ACMDB6_08650 [XNX67983.1]
GT2
  ACMDB6_07095 [XNX67683.1]
  ACMDB6_06960 [XNX67657.1]
  ACMDB6_07070 [XNX67679.1]
  ACMDB6_00485 [XNX68351.1]
  ACMDB6_06940 [XNX67653.1]
GT4
  ACMDB6_00050 [XNX68286.1]
  ACMDB6_00220 [XNX68301.1]
  ACMDB6_09550 [XNX68145.1]
  ACMDB6_01900 [XNX68601.1]
  ACMDB6_00055 [XNX68287.1]
  ACMDB6_01895 [XNX68600.1]
  ACMDB6_07085 [XNX67681.1]
  ACMDB6_07115 [XNX67687.1]
GT8
  ACMDB6_04690 [XNX69133.1]
GT28
  ACMDB6_07430 (MurG) [XNX67746.1]
GT51
  ACMDB6_06175 [XNX67508.1]
  ACMDB6_03200 [XNX68846.1]
GT111
  ACMDB6_06970 [XNX67659.1]
GT113
  ACMDB6_02140 [XNX68642.1]
GT119
  ACMDB6_07925 [XNX67844.1]
  ACMDB6_01260 [XNX68479.1]
CE9
  ACMDB6_02085 (NagA) [XNX68632.1]
CBM50
  ACMDB6_09270 [XNX68090.1]
  ACMDB6_03160 [XNX68838.1]
CBM50+CBM50
  ACMDB6_01580 [XNX68539.1]
CBM50+CBM50+CBM50
  ACMDB6_01590 [XNX68541.1]